Folate transport and metabolism - Candidatus Vesicomyidisocius calyptogenae
KEGG pathway vok04981
Organism: Candidatus Vesicomyidisocius calyptogenae (Prokaryotes > Bacteria > other Gammaproteobacteria > Vesicomyidisocius)
Derived from the reference map by orthology, which does not show that the pathway is active here.
Class: Organismal Systems > Digestive system

Genes:
  COSY_0871: 5-formyltetrahydrofolate cyclo-ligase [K01934; EC 6.3.3.2]
  folA (COSY_0920): dihydrofolate reductase [K00287; EC 1.5.1.3]
  glyA (COSY_0584): glycine hydroxymethyltransferase [K00600; EC 2.1.2.1]
  thyA (COSY_0568): thymidylate synthetase [K00560; EC 2.1.1.45]
  metH (COSY_0466): 5-methyltetrahydrofolate--homocysteine methyltransferase [K00548; EC 2.1.1.13]
